# Phenylalanine, tyrosine and tryptophan biosynthesis - Macadamia integrifolia (macadamia nut)
KEGG pathway ming00400
Organism: Macadamia integrifolia (macadamia nut) (Eukaryotes > Plants > Eudicots > Protea family)
The steps and any description are KEGG's general ones. This genome's genes are matched to them by orthology.
Class: Metabolism > Amino acid metabolism

Shikimate pathway, phosphoenolpyruvate + erythrose-4P => chorismate (module M00022, complete in this genome)
Step 1: Phosphoenolpyruvate + D-Erythrose 4-phosphate => 2-Dehydro-3-deoxy-D-arabino-heptonate 7-phosphate. Phosphoenolpyruvate + D-Erythrose 4-phosphate + H2O <=> 2-Dehydro-3-deoxy-D-arabino-heptonate 7-phosphate + Orthophosphate (R01826, EC 2.5.1.54). Catalysed by 3-deoxy-7-phosphoheptulonate synthase: 122062799, 122064040, 122073816.
Step 2: 2-Dehydro-3-deoxy-D-arabino-heptonate 7-phosphate => 3-Dehydroquinate. 2-Dehydro-3-deoxy-D-arabino-heptonate 7-phosphate <=> 3-Dehydroquinate + Orthophosphate (R03083, EC 4.2.3.4). Catalysed by 3-dehydroquinate synthase: 122058785, 122069951, 122074519.
Step 3: 3-Dehydroquinate <=> 3-Dehydroshikimate. 3-Dehydroquinate <=> 3-Dehydroshikimate + H2O (R03084, EC 4.2.1.10). Catalysed by 3-dehydroquinate dehydratase / shikimate dehydrogenase: 122087892, 122088435, 122091119, 122091120.
Step 4: 3-Dehydroshikimate <=> Shikimate. Shikimate + NADP+ <=> 3-Dehydroshikimate + NADPH + H+ (R02413, EC 1.1.1.25). Catalysed by 3-dehydroquinate dehydratase / shikimate dehydrogenase: 122087892, 122088435, 122091119, 122091120.
Step 5: Shikimate => Shikimate 3-phosphate. ATP + Shikimate <=> ADP + Shikimate 3-phosphate (R02412, EC 2.7.1.71). Catalysed by shikimate kinase: 122069612, 122073039.
Step 6: Shikimate 3-phosphate <=> 5-O-(1-Carboxyvinyl)-3-phosphoshikimate. Phosphoenolpyruvate + Shikimate 3-phosphate <=> Orthophosphate + 5-O-(1-Carboxyvinyl)-3-phosphoshikimate (R03460, EC 2.5.1.19). Catalysed by 3-phosphoshikimate 1-carboxyvinyltransferase: 122080626, 122089350.
Step 7: 5-O-(1-Carboxyvinyl)-3-phosphoshikimate => Chorismate. 5-O-(1-Carboxyvinyl)-3-phosphoshikimate <=> Chorismate + Orthophosphate (R01714, EC 4.2.3.5). Catalysed by chorismate synthase: 122057874.

Tryptophan biosynthesis, chorismate => tryptophan (module M00023, complete in this genome)
Step 1: Chorismate => Anthranilate. Chorismate + Ammonia <=> Anthranilate + Pyruvate + H2O (R00985, EC 4.1.3.27). Catalysed by anthranilate synthase component I: 122057517, 122058188, 122090759; anthranilate synthase component II: 122060537, 122079319. Alternatively: Chorismate + L-Glutamine <=> Anthranilate + Pyruvate + L-Glutamate (R00986, EC 4.1.3.27). Catalysed by anthranilate synthase component I: 122057517, 122058188, 122090759; anthranilate synthase component II: 122060537, 122079319.
Step 2: Anthranilate <=> N-(5-Phospho-D-ribosyl)anthranilate. N-(5-Phospho-D-ribosyl)anthranilate + Diphosphate <=> Anthranilate + 5-Phospho-alpha-D-ribose 1-diphosphate (R01073, EC 2.4.2.18). Catalysed by anthranilate phosphoribosyltransferase: 122059938, 122075991, 122075993, 122080031.
Step 3: N-(5-Phospho-D-ribosyl)anthranilate <=> 1-(2-Carboxyphenylamino)-1-deoxy-D-ribulose 5-phosphate (R03509, EC 5.3.1.24). Catalysed by phosphoribosylanthranilate isomerase: 122088559.
Step 4: 1-(2-Carboxyphenylamino)-1-deoxy-D-ribulose 5-phosphate <=> Indoleglycerol phosphate. 1-(2-Carboxyphenylamino)-1-deoxy-D-ribulose 5-phosphate <=> Indoleglycerol phosphate + CO2 + H2O (R03508, EC 4.1.1.48). Catalysed by indole-3-glycerol phosphate synthase: 122074548, 122094416.
Step 5: Indoleglycerol phosphate <=> L-Tryptophan. L-Serine + Indoleglycerol phosphate <=> L-Tryptophan + D-Glyceraldehyde 3-phosphate + H2O (R02722, EC 4.2.1.20). Catalysed by tryptophan synthase alpha chain: 122061071, 122061598; tryptophan synthase beta chain: 122059418, 122069197, 122078511; tryptophan synthase beta chain: 122081208.

Phenylalanine biosynthesis, chorismate => arogenate => phenylalanine (module M00910, complete in this genome)
Step 1: Chorismate <=> Prephenate (R01715, EC 5.4.99.5). Catalysed by chorismate mutase: 122075671, 122079479, 122083659.
Step 2: Prephenate => L-Arogenate. Oxaloacetate + L-Arogenate <=> L-Aspartate + Prephenate (R01731, EC 2.6.1.78). Catalysed by bifunctional aspartate aminotransferase and glutamate/aspartate-prephenate aminotransferase: 122071457, 122072807. Alternatively: L-Arogenate + 2-Oxoglutarate <=> Prephenate + L-Glutamate (R07276, EC 2.6.1.79). Catalysed by bifunctional aspartate aminotransferase and glutamate/aspartate-prephenate aminotransferase: 122071457, 122072807.
Step 3: L-Arogenate => L-Phenylalanine. L-Arogenate <=> L-Phenylalanine + H2O + CO2 (R00691, EC 4.2.1.51, 4.2.1.91). Catalysed by arogenate/prephenate dehydratase: 122057220, 122058609, 122059105, 122072271, 122080652, 122082664, 122089528, 122093397.

Phenylalanine biosynthesis, chorismate => phenylpyruvate => phenylalanine (module M00024, partly present)
Step 1: Chorismate <=> Prephenate. Reaction R01715 (122075671, 122079479, 122083659), as in step 1 of module M00910.
Step 2: Prephenate => Phenylpyruvate. Prephenate <=> Phenylpyruvate + H2O + CO2 (R01373, EC 4.2.1.51, 4.2.1.91). Catalysed by arogenate/prephenate dehydratase: 122057220, 122058609, 122059105, 122072271, 122080652, 122082664, 122089528, 122093397.
Step 3: Phenylpyruvate <=> L-Phenylalanine. L-Phenylalanine + 2-Oxoglutarate <=> Phenylpyruvate + L-Glutamate (R00694, EC 2.6.1.1, 2.6.1.5, 2.6.1.9). Catalysed by aspartate aminotransferase, chloroplastic: 122057079; tyrosine aminotransferase: 122080293, 122083545, 122084327; histidinol-phosphate aminotransferase: 122074954; aspartate aminotransferase, cytoplasmic: 122061623; aspartate aminotransferase, mitochondrial: 122063455, 122066993; bifunctional aspartate aminotransferase and glutamate/aspartate-prephenate aminotransferase: 122071457, 122072807.

Further reactions
- 3-(4-Hydroxyphenyl)pyruvate <=> L-Tyrosine. L-Tyrosine + 2-Oxoglutarate <=> 3-(4-Hydroxyphenyl)pyruvate + L-Glutamate (R00734, EC 2.6.1.1, 2.6.1.5, 2.6.1.9). Catalysed by aspartate aminotransferase, chloroplastic: 122057079; tyrosine aminotransferase: 122080293, 122083545, 122084327; histidinol-phosphate aminotransferase: 122074954; aspartate aminotransferase, cytoplasmic: 122061623; aspartate aminotransferase, mitochondrial: 122063455, 122066993; bifunctional aspartate aminotransferase and glutamate/aspartate-prephenate aminotransferase: 122071457, 122072807.
- L-Arogenate => L-Tyrosine. L-Arogenate + NADP+ <=> L-Tyrosine + CO2 + NADPH + H+ (R00733, EC 1.3.1.78). Catalysed by arogenate dehydrogenase (NADP+), plant: 122057600, 122058481, 122059402, 122066903, 122081462.
- Indoleglycerol phosphate <=> Indole. Indoleglycerol phosphate <=> Indole + D-Glyceraldehyde 3-phosphate (R02340, EC 4.2.1.20). Catalysed by tryptophan synthase alpha chain: 122061071, 122061598; tryptophan synthase beta chain: 122059418, 122069197, 122078511; tryptophan synthase beta chain: 122081208.
- Indole => L-Tryptophan. L-Serine + Indole <=> L-Tryptophan + H2O (R00674, EC 4.2.1.20). Catalysed by tryptophan synthase alpha chain: 122061071, 122061598; tryptophan synthase beta chain: 122059418, 122069197, 122078511; tryptophan synthase beta chain: 122081208.

Compounds on the reference map, across all species
Phosphoenolpyruvate; L-Tryptophan; L-Phenylalanine; L-Tyrosine; Anthranilate; 5-Phospho-alpha-D-ribose 1-diphosphate; Phenylpyruvate; 3,4-Dihydroxybenzoate; Chorismate; Prephenate; D-Erythrose 4-phosphate; Quinate; D-Fructose 1,6-bisphosphate; L-Aspartate 4-semialdehyde; Indole; Shikimate; 3-Hydroxybenzoate; L-Arogenate; 3-Dehydroquinate; D-Fructose 1-phosphate; 3-(4-Hydroxyphenyl)pyruvate; 5-O-(1-Carboxyvinyl)-3-phosphoshikimate; 1-(2-Carboxyphenylamino)-1-deoxy-D-ribulose 5-phosphate; 3-Dehydroshikimate; Shikimate 3-phosphate; Indoleglycerol phosphate; N-(5-Phospho-D-ribosyl)anthranilate; 2-Dehydro-3-deoxy-D-arabino-heptonate 7-phosphate; 6-Deoxy-5-ketofructose 1-phosphate; 2-Amino-3,7-dideoxy-D-threo-hept-6-ulosonic acid; L-Homophenylalanine; 2-Oxo-4-phenylbutyric acid; 2-Benzylmalic acid; 3-Benzylmalic acid; (4R,5R)-4,5-Dihydroxycyclohexa-1(6),2-diene-1-carboxylate

Modules complete in this genome
- Shikimate pathway, phosphoenolpyruvate + erythrose-4P => chorismate (M00022)
- Tryptophan biosynthesis, chorismate => tryptophan (M00023)
- Tyrosine biosynthesis, chorismate => arogenate => tyrosine (M00040)
- Phenylalanine biosynthesis, chorismate => arogenate => phenylalanine (M00910)

Related pathways
- Glycolysis / Gluconeogenesis; Pentose phosphate pathway; Ubiquinone and other terpenoid-quinone biosynthesis; Tyrosine metabolism; Phenylalanine metabolism; Tryptophan metabolism; Carbon fixation by Calvin cycle; Folate biosynthesis; Phenylpropanoid biosynthesis; Isoquinoline alkaloid biosynthesis; Tropane, piperidine and pyridine alkaloid biosynthesis; Glucosinolate biosynthesis
